One subsystem of AGORA2 Staphylococcus hominis VCU122, a genome-scale metabolic model of Staphylococcus hominis VCU122, version 2.01: 8 reactions and 16 genes.

reaction | equation | compartment | EC | gene rule | PMID
Aminobutyraldehyde Dehydrogenase | 4-Aminobutanal + H2O + NAD+ → 4-Aminobutanoate + 2 H+ + NADH | cytosol | 1.2.1.-, 1.2.1.19, 1.2.1.3 | (WP_002488147.1 or SEVCU122_RS01270 or WP_002454850.1 or SEVCU122_RS02255 or WP_002454854.1 or EGX58_RS08525) or (SEVCU122_RS07050 or WP_002488524.1) | -
4-Aminobutyraldehyde:nad[c]+ oxidoreductase | 4-Aminobutanal + H2O + NADP+ ⇌ 4-Aminobutanoate + 2 H+ + NADPH | cytosol | 1.2.1.3 | WP_002488147.1 or SEVCU122_RS01270 or WP_002454850.1 or SEVCU122_RS02255 or WP_002454854.1 or EGX58_RS08525 | -
Aspartate 1-Decarboxylase | L-aspartate + H+ → beta-alanine + CO2 | cytosol | 4.1.1.11, 4.1.1.15 | 904339.3.1219.peg | -
B-alanine-pyruvate aminotransferase | beta-alanine + Pyruvate ⇌ L-alanine + 3-oxopropanoate | cytosol | 2.6.1.18 | WP_002488018.1 | -
N-(D-1-carboxyethyl)-beta-alanine:NAD+ oxidoreductase(beta-alanine-forming) | beta-Alanopine + H2O + NAD+ ⇌ beta-alanine + H+ + NADH + Pyruvate | cytosol | - | EGX58_RS10760 or SEVCU122_RS07200 | -
N-Acetyl-beta-alanine amidohydrolase | H2O + N-Acetyl-beta-alanine ⇌ Acetate + beta-alanine | cytosol | - | nagA or SEVCU122_RS02965 | -
beta-Alanyl-CoA cmmonia-lyase | beta-Alanyl-CoA ⇌ H+ + Ammonium + acryloyl-CoA(4-) | cytosol | - | SEVCU122_RS04695 or WP_002488315.1 | -
Beta-Aminopropion Aldehyde:NAD+ Oxidoreductase | beta-Aminopropion aldehyde + H2O + NAD+ → beta-alanine + 2 H+ + NADH | cytosol | - | EGX58_RS08525 or WP_002454854.1 or WP_002454850.1 or SEVCU122_RS02255 or SEVCU122_RS01270 or WP_002488147.1 | -

Subsystem: Beta-alanine metabolism